One subsystem of AGORA2 Enterococcus faecalis ERR2230105, a genome-scale metabolic model of Enterococcus faecalis ERR2230105, version 2.01: 3 reactions and 2 genes.

1. Phosphoglycolate Phosphatase, EC 3.1.3.18
   2-phosphonatoglycolate(3-) + Water => glycolate + hydrogenphosphate  (cytosol)
   Genes: ERR2230105.contigs.RAST.CDS.75

2. tartronate semialdehyde reductase irreversible
   2-Hydroxy-3-oxopropanoate + proton + Nicotinamide adenine dinucleotide - reduced => D-glycerate + Nicotinamide adenine dinucleotide  (cytosol)
   Genes: ERR2230105.contigs.RAST.CDS.153

3. tartronate semialdehyde reductase, NADP, EC 1.1.1.60
   2-Hydroxy-3-oxopropanoate + proton + Nicotinamide adenine dinucleotide phosphate - reduced <=> D-glycerate + Nicotinamide adenine dinucleotide phosphate  (cytosol)
   Genes: ERR2230105.contigs.RAST.CDS.153

Genes: ERR2230105.contigs.RAST.CDS.75, ERR2230105.contigs.RAST.CDS.153

Subsystem: Glyoxylate and dicarboxylate metabolism